Triacylglycerol biosynthesis in Streptomyces wuyuanensis

Class: Glycerolipid metabolism. Proteins placed by automatic annotation (unreviewed entries).

Member: diacylglycerol O-acyltransferase (EC 2.3.1.20). Genes: SAMN05444921_12956 (A0A1H0C7L0)
  an acyl-CoA + a 1,2-diacyl-sn-glycerol = a triacyl-sn-glycerol + CoA [RHEA:10868]
